Protein neddylation in Thamnocephalis sphaerospora

Class: Protein modification. Proteins placed by automatic annotation (unreviewed entries).

Other members. Genes: THASP1DRAFT_18919 (A0A4P9XLE3)
